Pathway: Notch signaling pathway - Rhincodon typus (whale shark)
KEGG pathway rtp04330
Organism: Rhincodon typus (whale shark) (Eukaryotes > Animals > other Vertebrates > Cartilaginous fishes)
The steps and any description are KEGG's general ones. This genome's genes are matched to them by orthology.
Class: Environmental Information Processing > Signal transduction

The Notch signaling pathway is an evolutionarily conserved, intercellular signaling mechanism essential for proper embryonic development in all metazoan organisms in the Animal kingdom. The Notch proteins (Notch1-Notch4 in vertebrates) are single-pass receptors that are activated by the Delta (or Delta-like) and Jagged/Serrate families of membrane-bound ligands. They are transported to the plasma membrane as cleaved, but otherwise intact polypeptides. Interaction with ligand leads to two additional proteolytic cleavages that liberate the Notch intracellular domain (NICD) from the plasma membrane. The NICD translocates to the nucleus, where it forms a complex with the DNA binding protein CSL, displacing a histone deacetylase (HDAc)-co-repressor (CoR) complex from CSL. Components of an activation complex, such as MAML1 and histone acetyltransferases (HATs), are recruited to the NICD-CSL complex, leading to the transcriptional activation of Notch target genes.

[Interactions and regulation (reference wiring, genes placed by orthology)]
* lfng/rfng activates and inhibits notch3/109923636 [NOTCH1].
* notch3/109923636 [NOTCH1] activates si:dkey-3h3.3/109934269 [DTX].
* notch3/109923636 [NOTCH1] is linked to rbpjl/rbpjb via Notch intracellular domain.
* rbpjl/rbpjb induces expression of hes4/109923078 [HES1]/109923415 [HES5] and nrarpa.
* rbpjl/rbpjb binds snw1.
* dlc/dld/109925570 [DLL] activates notch3/109923636 [NOTCH1].
* jag1b/109917089 [JAG2] activates and inhibits notch3/109923636 [NOTCH1].
* numb inhibits notch3/109923636 [NOTCH1].
* 109914922 [ITCH] inhibits notch3/109923636 [NOTCH1] by ubiquitination.
* The complex of 109922005 [APH1] + psen2 activates notch3/109923636 [NOTCH1].
* The complex of kat2a/kat2b/109934587 [EP300] + maml1 activates rbpjl/rbpjb.
* 109922709 [DVL] inhibits notch3/109923636 [NOTCH1].
* 109926950 [SPEN] inhibits rbpjl/rbpjb.
* The complex of hdac1/109913967 [HDAC1_2] + ctbp1/109934160 [CTBP]/109937286 [CTBP] inhibits rbpjl/rbpjb.
* hes4/109923078 [HES1] inhibits rbpjl/rbpjb.
* The complex of hdac1/109913967 [HDAC1_2] + 109916190 [GRO] inhibits rbpjl/rbpjb.
* The complex of hdac1/109913967 [HDAC1_2] + cirsr inhibits rbpjl/rbpjb.
* nrarpa inhibits rbpjl/rbpjb.
* atxn1a/109923409 [ATXN1] inhibits rbpjl/rbpjb.

[Genes]
* 109922709: segment polarity protein dishevelled homolog DVL-2-like [K02353]
* 109923636: Notch 1 [K02599]
* ctbp1 (109927229): C-terminal-binding protein 1 isoform X1 [K04496; EC 1.1.1.428]
* 109934160: uncharacterized protein LOC109934160 isoform X1 [K04496; EC 1.1.1.428]
* 109937286: C-terminal-binding protein 1-like isoform X1 [K04496; EC 1.1.1.428]
* 109916190: transducin-like enhancer protein 1 [K04497]
* 109934587: histone acetyltransferase p300-like [K04498; EC 2.3.1.48]
* psen2 (109912001): presenilin 2 [K04522; EC 3.4.23.-]
* 109914922: E3 ubiquitin-protein ligase Itchy homolog [K05632; EC 2.3.2.26]
* lfng (109917090): beta-1,3-N-acetylglucosaminyltransferase lunatic fringe isoform X1 [K05948; EC 2.4.1.222]
* rfng (109930933): fringe [K05948; EC 2.4.1.222]
* dlc (109922802): delta [K06051]
* 109925570: delta [K06051]
* dld (109936666): delta [K06051]
* jag1b (109912921): protein jagged-1b isoform X1 [K06052]
* rbpjl (109913173): recombining binding protein suppressor of hairless [K06053]
* rbpjb (109914377): recombining binding protein suppressor of hairless [K06053]
* 109923078: transcription factor HES-1-B [K06054]
* hes4 (109927433): hairy-related 9 isoform X1 [K06054]
* 109923415: transcription factor HES-5-like [K06055]
* numb (109920157): protein numb homolog isoform X1 [K06057]
* si:dkey-3h3.3 (109914417): probable E3 ubiquitin-protein ligase DTX3 [K06058; EC 2.3.2.27]
* 109934269: E3 ubiquitin-protein ligase DTX1 isoform X1 [K06058; EC 2.3.2.27]
* maml1 (109915464): mastermind [K06061]
* kat2a (109922205): histone acetyltransferase KAT2A [K06062; EC 2.3.1.48]
* kat2b (109936982): histone acetyltransferase KAT2B isoform X1 [K06062; EC 2.3.1.48]
* snw1 (109913970): SNW domain-containing protein 1 [K06063]
* cirsr (109919387): CBF1 interacting corepressor [K06066]
* 109913967: probable histone deacetylase 1-B [K06067; EC 3.5.1.98]
* hdac1 (109936171): histone deacetylase 2 isoform X1 [K06067; EC 3.5.1.98]
* 109922005: gamma-secretase subunit APH-1 [K06172]
* notch3 (109917014): Notch 3 [K20995]
* 109917089: jagged-2 [K21635]
* 109923409: ataxin-1 [K23616]
* atxn1a (109931151): ataxin-1 [K23616]
* 109926950: msx2-interacting protein-like [K25100]
* nrarpa (109925101): Notch-regulated ankyrin repeat-containing protein [K26480]
